Organism: Trifolium pratense
Source: MapMan bin assignment (PLAZA 5.0)

Genes assigned to this bin (2):
- TPR.G1155
- TPR.G18966

MapMan bin: Cell cycle organisation > mitosis and meiosis > chromosome segregation > kinetochore proteins > NDC80 outer kinetochore complex > component MUN/SPC24
Identifier: 13.3.2.3.2.4
Parent bin: Cell cycle organisation > mitosis and meiosis > chromosome segregation > kinetochore proteins > NDC80 outer kinetochore complex
